Bacterial secretion system - Meiothermus ruber DSM 1279
KEGG pathway mre03070
Organism: Meiothermus ruber DSM 1279 (Prokaryotes > Bacteria > Deinococcota > Meiothermus)
Derived from the reference map by orthology, which does not show that the pathway is active here.
Class: Environmental Information Processing > Membrane transport

Genes
K649_15085: outer membrane efflux protein [K12340]
K649_07625: outer membrane efflux protein [K12340]
K649_07630: outer membrane efflux protein [K12340]
K649_12880: bifunctional preprotein translocase subunit SecD/SecF [K12257]
secE (K649_05560): preprotein translocase subunit SecE [K03073]
K649_05360: preprotein translocase subunit SecG [K03075]
secY (K649_09545): preprotein translocase subunit SecY [K03076]
K649_00265: 60 kDa inner membrane insertion protein [K03217]
K649_12010: preprotein translocase subunit SecA [K03070; EC 7.4.2.8]
K649_01635: signal recognition particle-docking protein FtsY [K03110]
K649_04670: signal recognition particle protein [K03106; EC 3.6.5.4]
K649_12960: twin-arginine translocation protein, TatA/E family subunit [K03116]
K649_14315: twin-arginine translocation protein, TatA/E family subunit [K03116]
K649_04765: twin-arginine translocation protein, TatA/E family subunit [K03116]
K649_14320: Sec-independent protein translocase subunit TatC [K03118]
K649_02235: Type IV secretory pathway VirD4 protein [K03205; EC 7.4.2.8]
